One subsystem of 1206720.4 (emmamglass/ProbioticsAndWomensHealth), a genome-scale metabolic model of Nocardia aobensis NBRC 100429: 6 reactions and 11 genes.
The model file names no subsystems; reactions are grouped by the subsystem or pathway that their identifiers have in BiGG, VMH, KEGG or MetaCyc, so a group may be only a fragment of its pathway.
The model names genes by KEGG entries, such as cvt:B843_12120. These are probably homologs, not this organism's own genes.

1. Undecaprenyl-diphosphate phosphohydrolase, EC 3.6.1.27
   Bactoprenyl diphosphate + H2O → Undecaprenylphosphate + Phosphate + 2 H+  (cytosol)
   Genes: cvt:B843_12120 or ace:Acel_0488 or clj:CLJU_c32240 or psed:DM292_00360 or nno:NONO_c12290

2. Udpmurac(Oyl-L-Ala-D-Gamma-Glu-L-Lys-D-Ala-D-Ala):Undecaprenyl-Phosphate Phospho-N-Acetylmuramoyl-Pentapeptide-Transferase, EC 2.7.8.13
   UDPMurAc(oyl-L-Ala-D-gamma-Glu-L-Lys-D-Ala-D-Ala) + Undecaprenylphosphate ⇌ MurAc(oyl-L-Ala-D-gamma-Glu-L-Lys-D-Ala-D-Ala)-diphospho- undecaprenol + UMP  (cytosol)
   Genes: nno:NONO_c23650 or nno:NONO_c41320

3. Udp-N-Acetylmuramoyl-L-Alanyl-Gamma-D-Glutamyl-Meso-2,6-Diaminopimeloyl-D-Alanyl-D-Alanine:Undecaprenyl-Phosphate Phospho-N-Acetylmuramoyl-Pentapeptide-Transferase, EC 2.7.8.13
   Undecaprenylphosphate + UDP-N-acetylmuramoyl-L-alanyl-D-glutamyl-6-carboxy-L-lysyl-D-alanyl- D-alanine ⇌ UMP + Undecaprenyl-diphospho-N-acetylmuramoyl-L-alanyl-D-glutamyl-meso-2-6-diaminopimeloyl-D-alanyl-D-alanine  (cytosol)
   Genes: nno:NONO_c23650 or nno:NONO_c41320

4. Udp-N-Acetyl-D-Glucosamine:Undecaprenyl-Diphospho-N-Acetylmuramoyl-L-Alanyl-Gamma-D-Glutamyl-Meso-2,6-Diaminopimeloyl-D-Alanyl-D-Alanine 4-Beta-N-Acetylglucosaminlytransferase, EC 2.4.1.227
   Undecaprenyl-diphospho-N-acetylmuramoyl-L-alanyl-D-glutamyl-meso-2-6-diaminopimeloyl-D-alanyl-D-alanine + UDP-N-acetylglucosamine ⇌ Undecaprenyl-diphospho-N-acetylmuramoyl--N-acetylglucosamine-L-ala-D-glu-meso-2-6-diaminopimeloyl-D-ala-D-ala + UDP  (cytosol)
   Genes: nno:NONO_c23680

5. Udp-N-Acetyl-D-Glucosamine:N-Acetyl-Alpha-D-Muramyl(Oyl-L-Ala-Gamma-D-Glu-L-Lys-D-Ala-D-Ala)-Diphosphoundecaprenol 4-Beta-N-Acetylglucosaminlytransferase, EC 2.4.1.227
   MurAc(oyl-L-Ala-D-gamma-Glu-L-Lys-D-Ala-D-Ala)-diphospho- undecaprenol + UDP-N-acetylglucosamine ⇌ Undecaprenyl-diphospho-N-acetylmuramoyl-(N-acetylglucosamine)-L-alanyl-gamma-D-glutamyl-L-lysyl-D-alanyl-D-alanine + UDP  (cytosol)
   Genes: nno:NONO_c23680

6. Udp-N-Acetylmuramoyl-L-Alanyl-D-Glutamyl-L-Lysine:Alanyl-D-Alanine Ligase (Adp-Forming), EC 6.3.2.10
   UDP-N-acetylmuramoyl-L-alanyl-D-glutamyl-L-lysine + ATP + Ala-Ala ⇌ UDP-N-acetylmuramoyl-L-alanyl-D-glutamyl-L-lysyl-D-alanyl-D-alanine + ADP + Phosphate + H+  (cytosol)
   Genes: hmo:HM1_1592 or slac:SKTS_14590 or nno:NONO_c23640

Genes: cvt:B843_12120, ace:Acel_0488, clj:CLJU_c32240, psed:DM292_00360, nno:NONO_c12290, nno:NONO_c23680, hmo:HM1_1592, slac:SKTS_14590, nno:NONO_c23640, nno:NONO_c23650, nno:NONO_c41320

Subsystem: Peptidoglycan biosynthesis